# Carbohydrate metabolism > nucleotide sugar biosynthesis > UDP-N-acetylglucosamine biosynthesis > de novo biosynthesis > UDP-N-acetylglucosamine pyrophosphorylase

Organism: Arabidopsis thaliana
Source: MapMan bin assignment (MapMan store resource 532)

Genes assigned to this bin (2):
- GlcNAc1pUT1 (N-acetylglucosamine-1-phosphate uridylyltransferase 1)
- GlcNAc1pUT2 (N-acetylglucosamine-1-phosphate uridylyltransferase 2)

Identifier: 3.13.9.1.4
Parent bin: Carbohydrate metabolism > nucleotide sugar biosynthesis > UDP-N-acetylglucosamine biosynthesis > de novo biosynthesis
